Steroid degradation - Dyella sp. GSA-30
KEGG pathway dyg00984
Organism: Dyella sp. GSA-30 (Prokaryotes > Bacteria > other Gammaproteobacteria > Dyella)
The steps and any description are KEGG's general ones. This genome's genes are matched to them by orthology.
Class: Metabolism > Xenobiotics biodegradation and metabolism

## Reactions
* 3-[(3aS,4S,5R,7aS)-5-Hydroxy-7a-methyl-1-oxooctahydro-1H-inden-4-yl]-3-oxopropanoyl-CoA => Acetyl-CoA + (3aS,4S,5R,7aS)-5-Hydroxy-7a-methyl-1-oxooctahydro-1H-indene-4-carboxyl-CoA. 3-[(3aS,4S,5R,7aS)-5-Hydroxy-7a-methyl-1-oxooctahydro-1H-inden-4-yl]-3-oxopropanoyl-CoA + CoA <=> (3aS,4S,5R,7aS)-5-Hydroxy-7a-methyl-1-oxooctahydro-1H-indene-4-carboxyl-CoA + Acetyl-CoA (R13479, EC 2.3.1.16). Catalysed by acetyl-CoA acyltransferase: fadA (DYGSA30_34340).
* 9-Carboxy-6-methyl-3,7-dioxononanoyl-CoA => Acetyl-CoA + 7-Carboxy-4-methyl-5-oxoheptanoyl-CoA. 9-Carboxy-6-methyl-3,7-dioxononanoyl-CoA + CoA <=> 7-Carboxy-4-methyl-5-oxoheptanoyl-CoA + Acetyl-CoA (R13483, EC 2.3.1.16). Catalysed by acetyl-CoA acyltransferase: fadA.
* 3,24-Dioxocholest-4-en-26-oyl-CoA => Propanoyl-CoA + 3-Oxochol-4-en-24-oyl-CoA. 3,24-Dioxocholest-4-en-26-oyl-CoA + CoA <=> 3-Oxochol-4-en-24-oyl-CoA + Propanoyl-CoA (R13467, EC 2.3.1.16). Catalysed by acetyl-CoA acyltransferase: fadA.
* 3,22-Dioxochol-4-en-24-oyl-CoA => Acetyl-CoA + 3-Oxopregnene-20-carboxyl-CoA. 3,22-Dioxochol-4-en-24-oyl-CoA + CoA <=> 3-Oxopregnene-20-carboxyl-CoA + Acetyl-CoA (R13471, EC 2.3.1.16). Catalysed by acetyl-CoA acyltransferase: fadA.
